# Glycine, serine and threonine metabolism - Candidatus Thioglobus autotrophicus
KEGG pathway tho00260
Organism: Candidatus Thioglobus autotrophicus (Prokaryotes > Bacteria > other Gammaproteobacteria > Thioglobus)
Genes are placed on KEGG's reference pathway by orthology. The organism may not use every step.
Class: Metabolism > Amino acid metabolism

Glycine cleavage system (module M00621, complete in this genome)
1. Glycine + Lipoylprotein <=> [Protein]-S8-aminomethyldihydrolipoyllysine + CO2 (R03425, EC 1.4.4.2). Catalysed by glycine cleavage system P protein (glycine dehydrogenase): SP60_01540.
2. [Protein]-S8-aminomethyldihydrolipoyllysine + Tetrahydrofolate <=> Dihydrolipoylprotein + 5,10-Methylenetetrahydrofolate + Ammonia (R04125, EC 2.1.2.10). Catalysed by glycine cleavage system T protein (aminomethyltransferase): gcvT (SP60_02665).
3. Dihydrolipoylprotein => Lipoylprotein. Dihydrolipoylprotein + NAD+ <=> Lipoylprotein + NADH + H+ (R03815, EC 1.8.1.4). Catalysed by dihydrolipoyl dehydrogenase: SP60_03105.
4. From the substrate of step 2: Glycine + Tetrahydrofolate => Ammonia + 5,10-Methylenetetrahydrofolate. Glycine + Tetrahydrofolate + NAD+ <=> 5,10-Methylenetetrahydrofolate + Ammonia + CO2 + NADH + H+ (R01221, EC 1.4.1.27). Catalysed by glycine cleavage system P protein (glycine dehydrogenase): SP60_01540; dihydrolipoyl dehydrogenase: SP60_03105; glycine cleavage system T protein (aminomethyltransferase): gcvT; glycine cleavage system H protein: SP60_02660.

Threonine biosynthesis, aspartate => homoserine => threonine (module M00018, partly present)
1. L-Aspartate => 4-Phospho-L-aspartate. ATP + L-Aspartate <=> ADP + 4-Phospho-L-aspartate (R00480, EC 2.7.2.4). Catalysed by aspartate kinase: SP60_07600.
2. 4-Phospho-L-aspartate => L-Aspartate 4-semialdehyde. L-Aspartate 4-semialdehyde + Orthophosphate + NADP+ <=> 4-Phospho-L-aspartate + NADPH + H+ (R02291, EC 1.2.1.11). Catalysed by aspartate-semialdehyde dehydrogenase: SP60_03050.
3. L-Aspartate 4-semialdehyde <=> L-Homoserine. L-Homoserine + NAD+ <=> L-Aspartate 4-semialdehyde + NADH + H+ (R01773, EC 1.1.1.3). Catalysed by homoserine dehydrogenase: SP60_06340. Alternatively: L-Homoserine + NADP+ <=> L-Aspartate 4-semialdehyde + NADPH + H+ (R01775, EC 1.1.1.3). Catalysed by homoserine dehydrogenase: SP60_06340.
4. L-Homoserine => O-Phospho-L-homoserine. Reaction R01771. No gene is listed for this step.
5. O-Phospho-L-homoserine => L-Threonine. O-Phospho-L-homoserine + H2O <=> L-Threonine + Orthophosphate (R01466, EC 4.2.3.1). Catalysed by threonine synthase: SP60_06335.

Serine biosynthesis, glycerate-3P => serine (module M00020, partly present)
1. 3-Phospho-D-glycerate <=> 3-Phosphonooxypyruvate. Reaction R01513. No gene is listed for this step.
2. 3-Phosphonooxypyruvate <=> O-Phospho-L-serine. O-Phospho-L-serine + 2-Oxoglutarate <=> 3-Phosphonooxypyruvate + L-Glutamate (R04173, EC 2.6.1.52). Catalysed by phosphoserine aminotransferase: SP60_07260.
3. O-Phospho-L-serine => L-Serine. O-Phospho-L-serine + H2O <=> L-Serine + Orthophosphate (R00582, EC 3.1.3.3). Catalysed by phosphoserine phosphatase: SP60_05775.

Further reactions
Glycine <=> L-Serine. 5,10-Methylenetetrahydrofolate + Glycine + H2O <=> Tetrahydrofolate + L-Serine (R00945, EC 2.1.2.1). Catalysed by glycine hydroxymethyltransferase: glyA (SP60_07220).
L-Serine => Pyruvate. L-Serine <=> Pyruvate + Ammonia (R00220, EC 4.3.1.17, 4.3.1.19). Catalysed by L-serine dehydratase: SP60_03675; threonine dehydratase: SP60_00750.
Glycine <=> Glyoxylate. Glycine + 2-Oxoglutarate <=> Glyoxylate + L-Glutamate (R00372, EC 2.6.1.44). Catalysed by alanine-glyoxylate transaminase / serine-glyoxylate transaminase / serine-pyruvate transaminase: SP60_01480.
L-Threonine => 2-Oxobutanoate. L-Threonine <=> 2-Oxobutanoate + Ammonia (R00996, EC 4.3.1.19). Catalysed by threonine dehydratase: SP60_00750.
L-Serine <=> Hydroxypyruvate. L-Serine + Pyruvate <=> Hydroxypyruvate + L-Alanine (R00585, EC 2.6.1.51). Catalysed by alanine-glyoxylate transaminase / serine-glyoxylate transaminase / serine-pyruvate transaminase: SP60_01480.
L-Serine <=> Glycine. L-Serine + Glyoxylate <=> Hydroxypyruvate + Glycine (R00588, EC 2.6.1.45). Catalysed by alanine-glyoxylate transaminase / serine-glyoxylate transaminase / serine-pyruvate transaminase: SP60_01480.
L-Serine => Phosphatidylserine. CDP-diacylglycerol + L-Serine <=> CMP + Phosphatidylserine (R01800, EC 2.7.8.8). Catalysed by CDP-diacylglycerol---serine O-phosphatidyltransferase: SP60_00500.
L-Serine => L-Tryptophan. L-Serine + Indoleglycerol phosphate <=> L-Tryptophan + D-Glyceraldehyde 3-phosphate + H2O (R02722, EC 4.2.1.20). Catalysed by tryptophan synthase alpha chain: SP60_03640; tryptophan synthase beta chain: SP60_03680, SP60_04910, SP60_01665.
2-Phospho-D-glycerate <=> 3-Phospho-D-glycerate (R01518, EC 5.4.2.12). Catalysed by 2,3-bisphosphoglycerate-independent phosphoglycerate mutase: SP60_03905.

Modules complete in this genome
Glycine cleavage system (M00621)
